Organism: Parafrankia soli. Proteins placed by automatic annotation (unreviewed entries).

Other members. Genes: efp (BBK14_20940, A0A1S1Q1J8)

Pathway: polypeptide chain elongation (protein biosynthesis) in Parafrankia soli.
